MapMan bin: Photosynthesis > photophosphorylation > cyclic electron flow > PGR5-PGRL1 complex > component PGR5
Species: Gossypium hirsutum
Database: MapMan bin assignment (PLAZA 5.0)
Identifier: 1.1.6.1.1
Parent bin: Photosynthesis > photophosphorylation > cyclic electron flow > PGR5-PGRL1 complex

Genes assigned to this bin (6):
- Gohir.D09G228900
- Gohir.D01G023418
- Gohir.A10G108500
- Gohir.A09G227900
- Gohir.D10G159300
- Gohir.A01G025800
